Organism: Amycolatopsis decaplanina DSM 44594. Proteins placed by automatic annotation (unreviewed entries).

Sub-pathway: XMP from IMP
Step 1 of 1: IMP dehydrogenase (EC 1.1.1.205). Genes: guaB (H074_16227, M2ZI74)
  IMP + NAD(+) + H2O = XMP + NADH + H(+) [RHEA:11708]

Pathway: XMP biosynthesis via de novo pathway (purine metabolism) in Amycolatopsis decaplanina DSM 44594.
